Organism: Cellulomonas composti. Proteins placed by automatic annotation (unreviewed entries).

Member: glycine hydroxymethyltransferase (EC 2.1.2.1). Genes: glyA (CCO02nite_12240, A0A511J993)
  (6R)-5,10-methylene-5,6,7,8-tetrahydrofolate + glycine + H2O = (6S)-5,6,7,8-tetrahydrofolate + L-serine [RHEA:15481]
Member: methylenetetrahydrofolate reductase (NADH) (EC 1.5.1.54); methylenetetrahydrofolate reductase [NAD(P)H] (EC 1.5.1.20). Genes: CCO02nite_08290 (A0A511J843)
  (6S)-5-methyl-5,6,7,8-tetrahydrofolate + NAD(+) = (6R)-5,10-methylene-5,6,7,8-tetrahydrofolate + NADH + H(+) [RHEA:19821]
Member: methenyltetrahydrofolate cyclohydrolase (EC 3.5.4.9); methylenetetrahydrofolate dehydrogenase (NADP(+)) (EC 1.5.1.5). Genes: folD (CCO02nite_12250, A0A511J995)
  (6R)-5,10-methenyltetrahydrofolate + H2O = (6R)-10-formyltetrahydrofolate + H(+) [RHEA:23700]
  (6R)-5,10-methylene-5,6,7,8-tetrahydrofolate + NADP(+) = (6R)-5,10-methenyltetrahydrofolate + NADPH [RHEA:22812]

Pathway: tetrahydrofolate interconversion (one-carbon metabolism) in Cellulomonas composti.
